A KEGG organism pathway
Organism: Debaryomyces hansenii (Eukaryotes > Fungi > Ascomycetes > Pichiomycetes)
Projected from a reference pathway through KEGG orthologs, so not all of it need apply to this organism.

Reaction sequence 1:
1. Propanoyl-CoA <=> Propenoyl-CoA. Propanoyl-CoA + Oxygen <=> Propenoyl-CoA + Hydrogen peroxide (R12356, EC 1.3.3.6). Catalysed by acyl-CoA oxidase: DEHA2C01078g, DEHA2D17204g, DEHA2D17248g.
2. Propenoyl-CoA <=> 3-Hydroxypropionyl-CoA. 3-Hydroxypropionyl-CoA <=> Propenoyl-CoA + H2O (R03045, EC 4.2.1.-). Catalysed by multifunctional beta-oxidation protein: DEHA2A08646g.
3. 3-Hydroxypropionyl-CoA => 3-Hydroxypropanoate. 3-Hydroxypropanoate + CoA <=> 3-Hydroxypropionyl-CoA + H2O (R03158, EC 3.1.2.4). Catalysed by 3-hydroxyisobutyryl-CoA hydrolase: DEHA2G12342g.
4. 3-Hydroxypropanoate <=> 3-Oxopropanoate. 3-Hydroxypropanoate + NAD+ <=> 3-Oxopropanoate + NADH + H+ (R01608, EC 1.1.1.59). Catalysed by 3-hydroxyisobutyrate/3-hydroxypropionate dehydrogenase: DEHA2A06116g.
5. 3-Oxopropanoate => Acetyl-CoA. 3-Oxopropanoate + CoA + NAD+ <=> Acetyl-CoA + CO2 + NADH + H+ (R00705, EC 1.2.1.18, 1.2.1.27). Catalysed by malonate-semialdehyde dehydrogenase (acetylating) / methylmalonate-semialdehyde dehydrogenase: DEHA2C06886g. Alternatively: 3-Oxopropanoate + CoA + NADP+ <=> Acetyl-CoA + CO2 + NADPH + H+ (R00706, EC 1.2.1.18). Catalysed by malonate-semialdehyde dehydrogenase (acetylating) / methylmalonate-semialdehyde dehydrogenase: DEHA2C06886g.

Further reactions:
  (2S,3R)-3-Hydroxybutane-1,2,3-tricarboxylate <=> Succinate. (2S,3R)-3-Hydroxybutane-1,2,3-tricarboxylate <=> Pyruvate + Succinate (R00409, EC 4.1.3.30). Catalysed by isocitrate/methylisocitrate lyase: DEHA2D12936g.
  Propanoyl-CoA <=> Propionyladenylate. Propionyladenylate + CoA <=> AMP + Propanoyl-CoA (R00926, EC 6.2.1.1). Catalysed by acetyl-CoA synthetase: DEHA2D12606g, DEHA2E05676g.
  Propionyladenylate <=> Propanoate. ATP + Propanoate <=> Diphosphate + Propionyladenylate (R01354, EC 6.2.1.1). Catalysed by acetyl-CoA synthetase: DEHA2D12606g, DEHA2E05676g.
  Enzyme N6-(dihydrolipoyl)lysine => Enzyme N6-(lipoyl)lysine. Enzyme N6-(dihydrolipoyl)lysine + NAD+ <=> Enzyme N6-(lipoyl)lysine + NADH + H+ (R07618, EC 1.8.1.4). Catalysed by dihydrolipoyl dehydrogenase: DEHA2C01342g.
  beta-Alanine <=> 3-Oxopropanoate. beta-Alanine + 2-Oxoglutarate <=> 3-Oxopropanoate + L-Glutamate (R00908, EC 2.6.1.19). Catalysed by 4-aminobutyrate aminotransferase / (S)-3-amino-2-methylpropionate transaminase: DEHA2C16324g, DEHA2F09306g.
  Acetyl-CoA => Malonyl-CoA. ATP + Acetyl-CoA + HCO3- <=> ADP + Orthophosphate + Malonyl-CoA (R00742, EC 6.4.1.2). Catalysed by acetyl-CoA carboxylase / biotin carboxylase 1: DEHA2B05764g.
  (S)-Methylmalonate semialdehyde => Propanoyl-CoA. (S)-Methylmalonate semialdehyde + CoA + NAD+ <=> Propanoyl-CoA + CO2 + NADH + H+ (R00935, EC 1.2.1.27). Catalysed by malonate-semialdehyde dehydrogenase (acetylating) / methylmalonate-semialdehyde dehydrogenase: DEHA2C06886g.
  Succinate <=> Succinyl-CoA. GTP + Succinate + CoA <=> GDP + Orthophosphate + Succinyl-CoA (R00432, EC 6.2.1.4). Catalysed by succinyl-CoA synthetase alpha subunit: DEHA2G10384g; succinyl-CoA synthetase beta subunit: DEHA2G23584g.
  (S)-Lactaldehyde <=> Methylglyoxal. (S)-Lactaldehyde + NADP+ <=> Methylglyoxal + NADPH + H+ (R02260, EC 1.1.1.283). Catalysed by NADPH-dependent methylglyoxal reductase: DEHA2A06314g, DEHA2D01496g.

Name of this pathway: Propanoate metabolism - Debaryomyces hansenii
KEGG pathway dha00640
Class: Metabolism > Carbohydrate metabolism

Modules complete in this genome:
  Malonate semialdehyde pathway, propanoyl-CoA => acetyl-CoA (M00013)
